Protein biosynthesis > ribosome biogenesis > rRNA biosynthesis > post-transcriptional rRNA modification > methylation > C/D small nucleolar ribonucleoprotein (snoRNP) rRNA methylation complex > methyltransferase component Nop1/fibrillarin
Zea mays, MapMan bin assignment (MapMan store resource 537)

Identifier: 17.1.1.2.1.5.1
Parent bin: Protein biosynthesis > ribosome biogenesis > rRNA biosynthesis > post-transcriptional rRNA modification > methylation > C/D small nucleolar ribonucleoprotein (snoRNP) rRNA methylation complex

Genes assigned to this bin (1):
- LOC100282167 (uncharacterized LOC100282167)
